Organism: Arcticibacter svalbardensis MN12-7. Proteins placed by automatic annotation (unreviewed entries).

Sub-pathway: L-glutamate 5-semialdehyde from L-glutamate
Step 1 of 2: glutamate 5-kinase (EC 2.7.2.11). Genes: proB (ADIARSV_3122, R9GPQ2)
  L-glutamate + ATP = L-glutamyl 5-phosphate + ADP [RHEA:14877]
Step 2 of 2: glutamate-5-semialdehyde dehydrogenase (EC 1.2.1.41). Genes: proA (ADIARSV_3123, R9GPD8)
  L-glutamate 5-semialdehyde + phosphate + NADP(+) = L-glutamyl 5-phosphate + NADPH + H(+) [RHEA:19541]

Sub-pathway: L-proline from L-glutamate 5-semialdehyde
Step 1 of 1: pyrroline-5-carboxylate reductase (EC 1.5.1.2). Genes: proC (ADIARSV_2085, R9GSN2)
  L-proline + NAD(+) = (S)-1-pyrroline-5-carboxylate + NADH + 2 H(+) [RHEA:14105]
  L-proline + NADP(+) = (S)-1-pyrroline-5-carboxylate + NADPH + 2 H(+) [RHEA:14109]

Not placed at a step:
Other members. Genes: ADIARSV_1063 (R9GW53)

Pathway: L-proline biosynthesis (amino-acid biosynthesis) in Arcticibacter svalbardensis MN12-7.
